IMP biosynthesis via de novo pathway in Akanthomyces lecanii RCEF 1005

Class: Purine metabolism. Proteins placed by automatic annotation (unreviewed entries).

Sub-pathway: 5-amino-1-(5-phospho-D-ribosyl)imidazole from N(2)-formyl-N(1)-(5-phospho-D-ribosyl)glycinamide
Step 1 of 2: phosphoribosylformylglycinamidine synthase (EC 6.3.5.3). Genes: LEL_09688 (A0A168C926)
  N(2)-formyl-N(1)-(5-phospho-beta-D-ribosyl)glycinamide + L-glutamine + ATP + H2O = 2-formamido-N(1)-(5-O-phospho-beta-D-ribosyl)acetamidine + L-glutamate + ADP + phosphate + H(+) [RHEA:17129]
Step 2 of 2: phosphoribosylformylglycinamidine cyclo-ligase (EC 6.3.3.1); phosphoribosylamine--glycine ligase (EC 6.3.4.13). Genes: LEL_09127 (A0A162JPJ6)
  2-formamido-N(1)-(5-O-phospho-beta-D-ribosyl)acetamidine + ATP = 5-amino-1-(5-phospho-beta-D-ribosyl)imidazole + ADP + phosphate + H(+) [RHEA:23032]
  5-phospho-beta-D-ribosylamine + glycine + ATP = N(1)-(5-phospho-beta-D-ribosyl)glycinamide + ADP + phosphate + H(+) [RHEA:17453]

Sub-pathway: 5-amino-1-(5-phospho-D-ribosyl)imidazole-4-carboxylate from 5-amino-1-(5-phospho-D-ribosyl)imidazole (carboxylase route)
Step 1 of 1: phosphoribosylaminoimidazole carboxylase (EC 4.1.1.21). Genes: LEL_07221 (A0A168FIG7)
  5-amino-1-(5-phospho-D-ribosyl)imidazole-4-carboxylate + H(+) = 5-amino-1-(5-phospho-beta-D-ribosyl)imidazole + CO2 [RHEA:10792]

Sub-pathway: 5-amino-1-(5-phospho-D-ribosyl)imidazole-4-carboxamide from 5-amino-1-(5-phospho-D-ribosyl)imidazole-4-carboxylate
Step 2 of 2: adenylosuccinate lyase (EC 4.3.2.2). Genes: LEL_08905 (A0A168CQL1)
  (2S)-2-[5-amino-1-(5-phospho-beta-D-ribosyl)imidazole-4-carboxamido]succinate = 5-amino-1-(5-phospho-beta-D-ribosyl)imidazole-4-carboxamide + fumarate [RHEA:23920]
  N(6)-(1,2-dicarboxyethyl)-AMP = fumarate + AMP [RHEA:16853]

Sub-pathway: IMP from 5-formamido-1-(5-phospho-D-ribosyl)imidazole-4-carboxamide
Step 1 of 1: IMP cyclohydrolase (EC 3.5.4.10); phosphoribosylaminoimidazolecarboxamide formyltransferase (EC 2.1.2.3). Genes: LEL_01323 (A0A162KYN5)
  IMP + H2O = 5-formamido-1-(5-phospho-D-ribosyl)imidazole-4-carboxamide [RHEA:18445]
  (6R)-10-formyltetrahydrofolate + 5-amino-1-(5-phospho-beta-D-ribosyl)imidazole-4-carboxamide = 5-formamido-1-(5-phospho-D-ribosyl)imidazole-4-carboxamide + (6S)-5,6,7,8-tetrahydrofolate [RHEA:22192]

Sub-pathway: N(1)-(5-phospho-D-ribosyl)glycinamide from 5-phospho-alpha-D-ribose 1-diphosphate
Step 1 of 2: amidophosphoribosyltransferase (EC 2.4.2.14). Genes: LEL_06161 (A0A168GGY9)
  5-phospho-beta-D-ribosylamine + L-glutamate + diphosphate = 5-phospho-alpha-D-ribose 1-diphosphate + L-glutamine + H2O [RHEA:14905]

Not placed at a step:
Other members. Genes: LEL_08122 (A0A168F1R6)
